Methionine and cysteine metabolism in Methylobacterium radiotolerans JCM 2831
Subsystem of AGORA2 Methylobacterium radiotolerans JCM 2831, a genome-scale metabolic model of Methylobacterium radiotolerans JCM 2831, version 2.01. It holds 21 reactions and 31 genes.
Reactions are grouped by the subsystem they have in other AGORA2 strains.

- S-Adenosyl-L-homocysteine + H2O <-> Adenosine + L-homocysteine in the cytoplasm. Adenosylhomocysteinase (EC 3.3.1.1), encoded by g.1428.peg.6232 or g.1428.peg.3143 or g.1428.peg.6301.
- O-Acetyl-L-homoserine + Reduced thioredoxin + thiosulfate(2-) <-> Acetate + H+ + L-homocysteine + Sulfite + Oxidized thioredoxin in the cytoplasm. O-Acetyl-L-homoserine acetate-lyase (EC 2.5.1.49), encoded by 426355.14.peg.1215 or 426355.14.peg.5811 or 426355.14.peg.722.
- O-Acetyl-L-serine + Reduced thioredoxin + thiosulfate(2-) <-> Acetate + L-cysteine + H+ + Sulfite + Oxidized thioredoxin in the cytoplasm. cysteine synthase (Thiosulfate) (EC 2.5.1.47), encoded by 426355.14.peg.3437.
- L-cysteine + H2O -> Hydrogen sulfide + Ammonium + Pyruvate in the cytoplasm. Cysteine Desulfhydrase (EC 4.4.1.1), encoded by g.1428.peg.4188 or g.1428.peg.1140.
- O-Acetyl-L-serine + Hydrogen sulfide -> Acetate + L-cysteine + H+ in the cytoplasm. cysteine synthase (EC 2.5.1.47), encoded by 426355.14.1143_8.peg or 426355.14.3437_5.peg.
- O-Acetyl-L-homoserine + L-cysteine -> Acetate + L-cystathionine + H+ in the cytoplasm. O-Acetyl-L-homoserine succinate-lyase (adding cysteine) (EC 2.5.1.48), encoded by 426355.14.4488.peg.
- L-cystathionine + H2O -> 2-Oxobutanoate + L-cysteine + Ammonium in the cytoplasm. Cystathionine G-Lyase (EC 4.4.1.1), encoded by g.1428.peg.4188.
- L-cysteine + O-Succinyl-L-homoserine <-> L-cystathionine + H+ + Succinate in the cytoplasm. O-succinylhomoserine lyase reversible (EC 4.2.99.9), encoded by 426355.14.peg.4488.
- Hydrogen sulfide + O-Succinyl-L-homoserine -> H+ + L-homocysteine + Succinate in the cytoplasm. O-succinylhomoserine lyase (H2S), irreversible (EC 4.2.99.9), encoded by 426355.14.peg.4488.
- L-homocysteine + L-serine -> L-cystathionine + H2O in the cytoplasm. Cystathionine Beta-Synthase (EC 4.2.1.22), encoded by 426355.14.1143_8.peg or 426355.14.3437_5.peg.
- 5-Methyltetrahydrofolate + L-homocysteine -> H+ + L-methionine + 5,6,7,8-Tetrahydrofolate in the cytoplasm. Methionine Synthase (EC 2.1.1.13), encoded by 426355.14.2183.peg.
- ATP + H2O + L-methionine -> S-Adenosyl-L-methionine + phosphate + Diphosphate in the cytoplasm. Methionine Adenosyltransferase (EC 2.5.1.6), encoded by g.1428.peg.3263.
- L-Methionine Sulfoxide + Reduced thioredoxin <-> H2O + L-methionine + Oxidized thioredoxin in the cytoplasm. L-methionine-S-oxide reductase, reversible (EC 1.8.4.13, 1.8.4.14), encoded by g.1428.peg.5812 or g.1428.peg.3724 or g.1428.peg.1135.
- S-Adenosyl-L-homocysteine + H2O <-> Adenine + S-Ribosyl-L-homocysteine in the cytoplasm. S-adenosylhomocysteine nucleosidase reversible (EC 3.2.2.9), encoded by g.1428.peg.4803 and g.1428.peg.4803.
- Acetyl-CoA + L-homoserine <-> O-Acetyl-L-homoserine + CoA in the cytoplasm. homoserine O-trans-acetylase (EC 2.3.1.31), encoded by 426355.14.1936.peg or 426355.14.5567.peg.
- 3-Mercaptolactate + NAD+ <-> H+ + 3-mercaptopyruvate + NADH in the cytoplasm. 3-Mercaptolactate:NAD+ Oxidoreductase (EC 1.1.1.27), encoded by g.1428.peg.5940 or g.1428.peg.2331 or g.1428.peg.1777.
- hydrogen cyanide + 3-mercaptopyruvate -> H+ + Pyruvate + thiocyanate in the cytoplasm. 3-Mercaptopyruvate Sulfurtransferase (EC 2.8.1.2), encoded by g.1428.peg.4255.
- Phosphoadenosine phosphosulfate + Reduced thioredoxin -> 2 H+ + adenosine 3,5-bismonophosphate(4-) + Sulfite + Oxidized thioredoxin in the cytoplasm. RE3009C, encoded by g.1428.peg.981 and g.1428.peg.981.
- Acetyl-CoA + L-serine -> O-Acetyl-L-serine + CoA in the cytoplasm. Serine acetyltransferase (EC 2.3.1.30), encoded by 426355.14.1461_1.peg or 426355.14.3861_1.peg.
- H2O + O-Succinyl-L-homoserine -> 2-Oxobutanoate + H+ + Ammonium + Succinate in the cytoplasm. O-succinylhomoserine lyase (elimination), encoded by g.1428.peg.3882 or g.1428.peg.2908.
- L-serine -> Ammonium + Pyruvate in the cytoplasm. L-Serine Ammonia-Lyase Ec:4.3.1.17, encoded by g.1428.peg.1448 and g.1428.peg.1448.

Genes: g.1428.peg.6232, g.1428.peg.3143, g.1428.peg.6301, g.1428.peg.4803, 426355.14.peg.1215, 426355.14.peg.5811, 426355.14.peg.722, g.1428.peg.4188, g.1428.peg.1140, 426355.14.1143_8.peg, 426355.14.3437_5.peg, 426355.14.peg.3437, 426355.14.1936.peg, 426355.14.5567.peg, g.1428.peg.5940, g.1428.peg.2331, g.1428.peg.1777, g.1428.peg.4255, g.1428.peg.3263, 426355.14.4488.peg, 426355.14.2183.peg, g.1428.peg.5812, g.1428.peg.3724, g.1428.peg.1135, g.1428.peg.981, 426355.14.1461_1.peg, 426355.14.3861_1.peg, 426355.14.peg.4488, g.1428.peg.3882, g.1428.peg.2908, g.1428.peg.1448